GMP biosynthesis in Methanobacterium lacus

Class: Purine metabolism. Proteins placed by automatic annotation (unreviewed entries).

Sub-pathway: GMP from XMP (L-Gln route)
Step 1 of 1: GMP synthase (glutamine-hydrolyzing) (EC 6.3.5.2). Genes: guaAA (Metbo_2355, F0T661), guaAB (Metbo_2358, F0T664)
  XMP + L-glutamine + ATP + H2O = GMP + L-glutamate + AMP + diphosphate + 2 H(+) [RHEA:11680]
